MapMan bin: Nucleotide metabolism > deoxynucleotides > catabolism > dCMP deaminase
Species: Malus domestica
Database: MapMan bin assignment (PLAZA 5.0)
Identifier: 6.3.3.1
Parent bin: Nucleotide metabolism > deoxynucleotides > catabolism

Genes assigned to this bin (2):
- MD14G1156900
- MD06G1141700
